Organism: Natronincola ferrireducens. Proteins placed by automatic annotation (unreviewed entries).

Sub-pathway: (S)-tetrahydrodipicolinate from L-aspartate
Step 1 of 4: aspartate kinase (EC 2.7.2.4). Genes: SAMN05660472_00384 (A0A1G8Y030), SAMN05660472_00833 (A0A1G8ZER0), SAMN05660472_01011 (A0A1G9A1B1)
  L-aspartate + ATP = 4-phospho-L-aspartate + ADP [RHEA:23776]
Step 2 of 4: aspartate-semialdehyde dehydrogenase (EC 1.2.1.11). Genes: asd (SAMN05660472_01007, A0A1G9A032)
  L-aspartate 4-semialdehyde + phosphate + NADP(+) = 4-phospho-L-aspartate + NADPH + H(+) [RHEA:24284]
Step 3 of 4: 4-hydroxy-tetrahydrodipicolinate synthase (EC 4.3.3.7). Genes: dapA (SAMN05660472_01008, A0A1G8ZYQ9)
  L-aspartate 4-semialdehyde + pyruvate = (2S,4S)-4-hydroxy-2,3,4,5-tetrahydrodipicolinate + H2O + H(+) [RHEA:34171]
Step 4 of 4: 4-hydroxy-tetrahydrodipicolinate reductase (EC 1.17.1.8). Genes: dapB (SAMN05660472_01009, A0A1G9A1N2)
  (S)-2,3,4,5-tetrahydrodipicolinate + NAD(+) + H2O = (2S,4S)-4-hydroxy-2,3,4,5-tetrahydrodipicolinate + NADH + H(+) [RHEA:35323]
  (S)-2,3,4,5-tetrahydrodipicolinate + NADP(+) + H2O = (2S,4S)-4-hydroxy-2,3,4,5-tetrahydrodipicolinate + NADPH + H(+) [RHEA:35331]

Sub-pathway: LL-2,6-diaminopimelate from (S)-tetrahydrodipicolinate (acetylase route)
Step 1 of 3: tetrahydrodipicolinate N-acetyltransferase (EC 2.3.1.89). Genes: dapH (SAMN05660472_01010, A0A1G8ZZ06), dapH (SAMN05660472_01923, A0A1G9EDD4)
  (S)-2,3,4,5-tetrahydrodipicolinate + acetyl-CoA + H2O = L-2-acetamido-6-oxoheptanedioate + CoA [RHEA:13085]

Sub-pathway: LL-2,6-diaminopimelate from (S)-tetrahydrodipicolinate (succinylase route)
Step 3 of 3: succinyl-diaminopimelate desuccinylase (EC 3.5.1.18). Genes: SAMN05660472_01836 (A0A1G9E4P7), SAMN05660472_02165 (A0A1G9FE35)
  N-succinyl-(2S,6S)-2,6-diaminopimelate + H2O = (2S,6S)-2,6-diaminopimelate + succinate [RHEA:22608]

Sub-pathway: DL-2,6-diaminopimelate from LL-2,6-diaminopimelate
Step 1 of 1: diaminopimelate epimerase (EC 5.1.1.7). Genes: dapF (SAMN05660472_01261, A0A1G9BT60)
  (2S,6S)-2,6-diaminopimelate = meso-2,6-diaminopimelate [RHEA:15393]

Sub-pathway: L-lysine from DL-2,6-diaminopimelate
Step 1 of 1: diaminopimelate decarboxylase (EC 4.1.1.20). Genes: lysA (SAMN05660472_02552, A0A1G9H0X3)
  meso-2,6-diaminopimelate + H(+) = L-lysine + CO2 [RHEA:15101]

Pathway: L-lysine biosynthesis via DAP pathway (amino-acid biosynthesis) in Natronincola ferrireducens.
